Gut microbiome atlas model msp_1114: Aminobenzoate degradation
Organism: Allisonella histaminiformans (metagenomic species pangenome msp_1114)
3 reactions.
The model file names no subsystems; reactions are grouped by the subsystem or pathway that their identifiers have in BiGG, VMH, KEGG or MetaCyc, so a group may be only a fragment of its pathway.

1. 4-Hydroxybenzoate carboxy-lyase, EC 4.1.1.61
   H+ + 4-Hydroxybenzoate -> CO2 + Phenol  (cytosol)

2. NADPH:p-benzoquinone oxidoreductase, EC 1.6.5.6, 1.6.5.2
   NADPH + H+ + Chinone -> NADP + Quinol  (cytosol)

3. Nitrile aminohydrolase, EC 3.5.5.1
   2 H2O + Cyanobenzene <-> NH3 + Benzoate  (cytosol)